Organism: Chitinophaga niastensis. Proteins placed by automatic annotation (unreviewed entries).

Sub-pathway: (R,R)-butane-2,3-diol from pyruvate
Step 2 of 3: acetolactate decarboxylase (EC 4.1.1.5). Genes: CLV51_103169 (A0A2P8HIZ7)
  (2S)-2-acetolactate + H(+) = (R)-acetoin + CO2 [RHEA:21580]

Pathway: (R,R)-butane-2,3-diol biosynthesis (polyol metabolism) in Chitinophaga niastensis.
